Pathway: Cationic antimicrobial peptide (CAMP) resistance - Mucispirillum schaedleri
KEGG pathway msch01503
Organism: Mucispirillum schaedleri (Prokaryotes > Bacteria > Deferribacterota > Mucispirillum)
Genes are placed on KEGG's reference pathway by orthology. The organism may not use every step.
Class: Human Diseases > Drug resistance: antimicrobial

Interactions and regulation (reference wiring, genes placed by orthology):
  acrA/mexA binds bepE.
  The complex of acrA/mexA + bepE binds N508_002038 [tolC].
  lpxA activates KDO2-lipid A.

Genes:
  N508_001677: hypothetical protein [K01448; EC 3.5.1.28]
  degP (N508_002081): Periplasmic serine endoprotease DegP [K04771; EC 3.4.21.107]
  ppiA (N508_000020): Peptidyl-prolyl cis-trans isomerase A [K03767; EC 5.2.1.8]
  acrA (N508_000733): Multidrug efflux pump subunit AcrA [K03585]
  mexA (N508_001406): Multidrug resistance protein MexA [K03585]
  bepE (N508_000732): Efflux pump membrane transporter BepE [K18138]
  N508_002038: hypothetical protein [K12340]
  lpxA (N508_001972): Acyl-[acyl-carrier-protein]--UDP-N-acetylglucosamine O-acyltransferase [K00677; EC 2.3.1.129]
